# Vradi10g04300 targets

Organism: Vigna radiata
Source: PlantRegMap
Method: promoter scan with the factor's binding motif, no further support

Genes with the motif in their promoter (192):
Vradi10g11250, Vradi0169s00020, Vradi0332s00200, Vradi05g03070, Vradi05g14740, Vradi0695s00010, Vradi06g08140, Vradi07g01680, Vradi06g13570, Vradi05g03920, Vradi06g05170, Vradi0184s00350, Vradi01g02230, Vradi07g24710, Vradi06g15000, Vradi08g23260, Vradi0007s01780, Vradi02g05310, Vradi04g06990, Vradi06g10970, Vradi11g10570, Vradi0043s00780, Vradi07g21040, Vradi08g10530, Vradi02g10190,
Vradi01g13340, Vradi01g14430, Vradi09g02020, Vradi07g19640, Vradi0246s00220, Vradi06g11130, Vradi07g19320, Vradi01g09370, Vradi0414s00010, Vradi07g11260, Vradi07g26870, Vradi05g01290, Vradi06g16920, Vradi09g05060, Vradi06g02090, Vradi07g10330, Vradi07g11990, Vradi05g05350, Vradi08g22240, Vradi07g09290, Vradi07g29220, Vradi0086s00550, Vradi08g12360, Vradi04g05420, Vradi0294s00060,
Vradi07g30390, Vradi01g07010, Vradi07g09720, Vradi06g12930, Vradi0253s00100, Vradi05g15140, Vradi03g01160, Vradi10g07020, Vradi0083s00620, Vradi0259s00050, Vradi0158s00050, Vradi02g11070, Vradi09g00030, Vradi01g09510, Vradi08g05970, Vradi08g10780, Vradi05g20180, Vradi09g03100, Vradi0007s00190, Vradi08g04970, Vradi0394s00030, Vradi05g13790, Vradi0258s00080, Vradi0180s00080, Vradi02g06000,
Vradi04g08680, Vradi08g06630, Vradi07g19830, Vradi05g09340, Vradi06g06420, Vradi01g02180, Vradi11g12420, Vradi0179s00420, Vradi07g08350, Vradi0292s00070, Vradi0234s00370, Vradi0284s00010, Vradi11g13010, Vradi02g10960, Vradi07g02990, Vradi0414s00040, Vradi0167s00180, Vradi07g05580, Vradi06g03890, Vradi0276s00040, Vradi06g02940, Vradi07g17870, Vradi10g01070, Vradi0410s00030, Vradi07g28980,
Vradi05g06480, Vradi04g06540, Vradi01g14140, Vradi0310s00040, Vradi01g12290, Vradi08g12200, Vradi01g04640, Vradi11g13280, Vradi0167s00170, Vradi07g16070, Vradi0073s00030, Vradi10g00840, Vradi05g15620, Vradi05g22530, Vradi10g09400, Vradi07g09240, Vradi05g16690, Vradi03g09720, Vradi07g18740, Vradi05g05590, Vradi02g04440, Vradi08g20680, Vradi0252s00080, Vradi01g13130, Vradi0133s00080,
Vradi10g07080, Vradi0234s00150, Vradi07g27550, Vradi03g08750, Vradi03g09710, Vradi11g03870, Vradi0083s00670, Vradi03g06360, Vradi0086s00360, Vradi04g01310, Vradi07g12840, Vradi10g06770, Vradi0303s00110, Vradi07g10080, Vradi09g05290, Vradi06g04570, Vradi01g14680, Vradi10g04990, Vradi08g04610, Vradi09g02260, Vradi08g10670, Vradi05g20260, Vradi07g11900, Vradi08g14020, Vradi0179s00110,
Vradi0359s00020, Vradi0134s00490, Vradi0212s00080, Vradi06g01340, Vradi0194s00080, Vradi01g06970, Vradi02g06570, Vradi02g04290, Vradi07g10940, Vradi0043s00070, Vradi09g09860, Vradi08g20270, Vradi09g06270, Vradi01g12030, Vradi0418s00020, Vradi06g06530, Vradi0190s00350, Vradi0134s00130, Vradi01g04440, Vradi04g10750, Vradi07g18550, Vradi0195s00110, Vradi04g11460, Vradi0100s00540, Vradi08g12250,
Vradi07g13410, Vradi03g00460, Vradi10g01810, Vradi11g03850, Vradi01g07920, Vradi0189s00040, Vradi08g11280, Vradi01g08700, Vradi08g11190, Vradi0310s00010, Vradi08g13030, Vradi07g22730, Vradi07g13850, Vradi1137s00010, Vradi0007s00480, Vradi2697s00010, Vradi0149s00280
